Lysine metabolism in Acetobacter persici TMW2 1084
Subsystem of EMBL GEMs Acetobacter persici TMW2 1084, a genome-scale metabolic model of Acetobacter persici TMW2 1084. It holds 6 reactions and 6 genes.
The model file names no subsystems; reactions are grouped by the subsystem or pathway that their identifiers have in BiGG, VMH, KEGG or MetaCyc, so a group may be only a fragment of its pathway.

1. Lysine oxygenase (LYSMO), EC 1.13.12.2
   L-Lysine + O2 → CO2 + H+ + H2O + 5-Aminopentanamide  (cytosol)

2. APENTAMAH, EC 3.5.1.30
   H2O + 5-Aminopentanamide → 5-Aminopentanoate + Ammonia  (cytosol)
   Genes: WP_077931151.1

3. 5-aminopentanoate:2-oxoglutarate aminotransferase (APTNAT), EC 2.6.1.48
   2-Oxoglutarate + 5-Aminopentanoate ⇌ L-Glutamate + 5-Oxopentanoate  (cytosol)
   Genes: WP_077930478.1

4. Glutarate-semialdehyde:NAD+ oxidoreductase (OXPTNDH), EC 1.2.1.20
   H2O + Nicotinamide adenine dinucleotide + 5-Oxopentanoate → 2 H+ + Nicotinamide adenine dinucleotide - reduced + Glutarate  (cytosol)
   Genes: WP_025825120.1 or WP_077930767.1 or WP_077931052.1 or JK199_RS13365 [WP_077931145_1]

5. Glutaryl-CoA synthetase (GLCOAS), EC 6.2.1.6
   ATP + Coenzyme A + Glutarate → ADP + Phosphate + Glutaryl-CoA  (cytosol)

6. Glutaryl-CoA dehydrogenase (citosol) (GLUTCOADHc), EC 1.3.99.7
   Flavin adenine dinucleotide oxidized + H+ + Glutaryl-CoA → Crotonoyl-CoA + CO2 + Flavin adenine dinucleotide reduced  (cytosol)